L-lysine biosynthesis via DAP pathway in Providencia burhodogranariea DSM 19968

Class: Amino-acid biosynthesis. Proteins placed by automatic annotation (unreviewed entries).

Sub-pathway: (S)-tetrahydrodipicolinate from L-aspartate
Step 1 of 4: aspartate kinase (EC 2.7.2.4). Genes: OOA_18849 (K8W021)
  L-aspartate + ATP = 4-phospho-L-aspartate + ADP [RHEA:23776]
Step 1 of 4: aspartate kinase (EC 2.7.2.4); homoserine dehydrogenase (EC 1.1.1.3). Genes: metL (OOA_17859, K8WCX0), thrA (OOA_16489, K8WD97)
  L-aspartate + ATP = 4-phospho-L-aspartate + ADP [RHEA:23776]
  L-homoserine + NAD(+) = L-aspartate 4-semialdehyde + NADH + H(+) [RHEA:15757]
  L-homoserine + NADP(+) = L-aspartate 4-semialdehyde + NADPH + H(+) [RHEA:15761]
Step 2 of 4: aspartate-semialdehyde dehydrogenase (EC 1.2.1.11). Genes: asd (OOA_18509, K8VZI2)
  L-aspartate 4-semialdehyde + phosphate + NADP(+) = 4-phospho-L-aspartate + NADPH + H(+) [RHEA:24284]
Step 3 of 4: 4-hydroxy-tetrahydrodipicolinate synthase (EC 4.3.3.7). Genes: dapA (OOA_04462, K8WSH5)
  L-aspartate 4-semialdehyde + pyruvate = (2S,4S)-4-hydroxy-2,3,4,5-tetrahydrodipicolinate + H2O + H(+) [RHEA:34171]
Step 4 of 4: 4-hydroxy-tetrahydrodipicolinate reductase (EC 1.17.1.8). Genes: dapB (OOA_16644, K8W4E4)
  (S)-2,3,4,5-tetrahydrodipicolinate + NADP(+) + H2O = (2S,4S)-4-hydroxy-2,3,4,5-tetrahydrodipicolinate + NADPH + H(+) [RHEA:35331]
  (S)-2,3,4,5-tetrahydrodipicolinate + NAD(+) + H2O = (2S,4S)-4-hydroxy-2,3,4,5-tetrahydrodipicolinate + NADH + H(+) [RHEA:35323]

Sub-pathway: DL-2,6-diaminopimelate from (S)-tetrahydrodipicolinate
Step 1 of 1: diaminopimelate dehydrogenase (EC 1.4.1.16). Genes: OOA_00420 (K8X966)
  meso-2,6-diaminopimelate + NADP(+) + H2O = (S)-2-amino-6-oxoheptanedioate + NH4(+) + NADPH + H(+) [RHEA:13561]

Sub-pathway: LL-2,6-diaminopimelate from (S)-tetrahydrodipicolinate (succinylase route)
Step 1 of 3: 2,3,4,5-tetrahydropyridine-2,6-dicarboxylate N-succinyltransferase (EC 2.3.1.117). Genes: dapD (OOA_13942, K8WC65)
  (S)-2,3,4,5-tetrahydrodipicolinate + succinyl-CoA + H2O = (S)-2-succinylamino-6-oxoheptanedioate + CoA [RHEA:17325]
Step 2 of 3: succinyldiaminopimelate transaminase (EC 2.6.1.17); acetylornithine transaminase (EC 2.6.1.11). Genes: argD (OOA_14435, K8WIF4)
  N-succinyl-(2S,6S)-2,6-diaminopimelate + 2-oxoglutarate = (S)-2-succinylamino-6-oxoheptanedioate + L-glutamate [RHEA:11960]
  N(2)-acetyl-L-ornithine + 2-oxoglutarate = N-acetyl-L-glutamate 5-semialdehyde + L-glutamate [RHEA:18049]
Step 3 of 3: succinyl-diaminopimelate desuccinylase (EC 3.5.1.18). Genes: dapE (OOA_04542, K8X576)
  N-succinyl-(2S,6S)-2,6-diaminopimelate + H2O = (2S,6S)-2,6-diaminopimelate + succinate [RHEA:22608]

Sub-pathway: DL-2,6-diaminopimelate from LL-2,6-diaminopimelate
Step 1 of 1: diaminopimelate epimerase (EC 5.1.1.7). Genes: dapF (OOA_11038, K8WKE8)
  (2S,6S)-2,6-diaminopimelate = meso-2,6-diaminopimelate [RHEA:15393]

Sub-pathway: L-lysine from DL-2,6-diaminopimelate
Step 1 of 1: diaminopimelate decarboxylase (EC 4.1.1.20). Genes: lysA (OOA_17491, K8W1X2)
  meso-2,6-diaminopimelate + H(+) = L-lysine + CO2 [RHEA:15101]
